RrC6527_p2 targets
Raphanus raphanistrum, PlantRegMap

Method: promoter scan with the factor's binding motif, no further support

Genes with the motif in their promoter (466):
RrC3704_p4, RrC6654_p1, RrC11751_p1, RrC11545_p1, RrC917_p3, RrC10165_p2, RrC2175_p1, RrC2704_p1, RrC216_p6, RrC9673_p2, RrC156_p14, RrC1319_p3, RrC1904_p4, RrC13058_p1, RrC7907_p1, RrC591_p8, RrC678_p3, RrC2500_p1, RrC3897_p2, RrC4765_p1, RrC13959_p1, RrC3014_p3, RrC2218_p6, RrC643_p3, RrC722_p4,
RrC3916_p3, RrC5332_p4, RrC2096_p6, RrC7784_p2, RrC8709_p2, RrC1713_p3, RrC557_p3, RrC1832_p1, RrC19026_p1, RrC21382_p1, RrC180_p6, RrC10810_p1, RrC14928_p1, RrC1148_p4, RrC10368_p1, RrC7511_p3, RrC1084_p9, RrC26598_p1, RrC2377_p3, RrC5362_p1, RrC1283_p5, RrC14964_p1, RrC7064_p1, RrC2660_p2, RrC16246_p1,
RrC6121_p2, RrC2561_p2, RrC15036_p1, RrC712_p3, RrC3316_p2, RrC167_p4, RrC5310_p3, RrC15303_p1, RrC585_p4, RrC6286_p3, RrC1520_p2, RrC3172_p3, RrC6887_p2, RrC28650_p1, RrC45454_p1, RrC12638_p1, RrC13281_p1, RrC12578_p1, RrC6615_p1, RrC5154_p2, RrC9321_p1, RrC16589_p1, RrC10554_p1, RrC167_p10, RrC19316_p1,
RrC7917_p2, RrC1222_p6, RrC169_p11, RrC9847_p2, RrC924_p3, RrC6332_p2, RrC619_p3, RrC8366_p1, RrC4155_p2, RrC1798_p6, RrC3280_p2, RrC27438_p2, RrC2343_p3, RrC16426_p1, RrC7237_p1, RrC109_p12, RrC1528_p3, RrC632_p4, RrC233_p7, RrC17321_p1, RrC1194_p3, RrC845_p3, RrC6335_p1, RrC2231_p3, RrC1042_p2,
RrC4117_p2, RrC17472_p2, RrC1438_p3, RrC14376_p1, RrC2604_p1, RrC6858_p2, RrC2783_p3, RrC5235_p3, RrC34307_p1, RrC622_p3, RrC109_p6, RrC2911_p3, RrC6071_p2, RrC4279_p3, RrC20854_p1, RrC8833_p2, RrC196_p4, RrC1272_p2, RrC22675_p2, RrC21232_p1, RrC18022_p1, RrC3061_p2, RrC490_p7, RrC602_p2, RrC864_p1,
RrC15889_p1, RrC3415_p3, RrC6757_p2, RrC20802_p1, RrC1160_p2, RrC7330_p2, RrC19395_p2, RrC909_p1, RrC28966_p1, RrC8479_p1, RrC1880_p3, RrC241_p1, RrC14693_p1, RrC908_p6, RrC14324_p2, RrC6217_p1, RrC2379_p1, RrC719_p1, RrC10220_p1, RrC128_p1, RrC6520_p1, RrC10402_p1, RrC4935_p1, RrC127_p8, RrC24222_p1,
RrC310_p1, RrC51945_p1, RrC11362_p1, RrC762_p2, RrC9941_p2, RrC11510_p2, RrC9511_p1, RrC192_p7, RrC1681_p2, RrC19662_p2, RrC2695_p2, RrC21667_p1, RrC615_p2, RrC5421_p2, RrC1730_p1, RrC27438_p1, RrC149_p9, RrC2925_p2, RrC7396_p2, RrC1285_p3, RrC5606_p1, RrC10382_p2, RrC20851_p1, RrC1873_p4, RrC7542_p1,
RrC6082_p3, RrC6790_p2, RrC2152_p2, RrC1068_p3, RrC7531_p3, RrC8329_p2, RrC9172_p1, RrC1081_p3, RrC4669_p1, RrC1634_p5, RrC1268_p4, RrC17676_p1, RrC14530_p1, RrC2661_p1, RrC65_p10, RrC14292_p1, RrC10066_p1, RrC53_p7, RrC450_p1, RrC1034_p2, RrC162_p2, RrC2827_p2, RrC512_p4, RrC1027_p4, RrC700_p3,
RrC19630_p1, RrC152_p8, RrC14465_p1, RrC7_p16, RrC1828_p1, RrC18022_p2, RrC482_p4, RrC8754_p1, RrC11981_p1, RrC29256_p1, RrC11932_p1, RrC10885_p1, RrC25806_p1, RrC662_p2, RrC5373_p2, RrC28171_p1, RrC12430_p1, RrC415_p2, RrC2158_p2, RrC928_p3, RrC1196_p1, RrC28326_p1, RrC4895_p1, RrC9194_p2, RrC14549_p1,
RrC5538_p3, RrC193_p11, RrC6525_p2, RrC1127_p5, RrC14150_p1, RrC10212_p1, RrC700_p2, RrC5334_p1, RrC2614_p4, RrC2425_p2, RrC12259_p1, RrC601_p2, RrC10755_p1, RrC15328_p2, RrC8547_p1, RrC11076_p1, RrC4938_p1, RrC2566_p3, RrC17472_p1, RrC8294_p1, RrC3356_p1, RrC720_p1, RrC298_p1, RrC140_p8, RrC2214_p1,
RrC8734_p1, RrC45532_p1, RrC786_p4, RrC1521_p5, RrC1972_p3, RrC153_p8, RrC8395_p1, RrC2487_p1, RrC31612_p1, RrC18057_p2, RrC4554_p3, RrC7343_p2, RrC6911_p1, RrC19434_p1, RrC1034_p3, RrC2542_p3, RrC130_p4, RrC167_p5, RrC6855_p1, RrC16456_p1, RrC6788_p2, RrC3757_p2, RrC3645_p1, RrC235_p10, RrC1602_p1,
RrC5495_p1, RrC22356_p1, RrC4647_p1, RrC7572_p2, RrC6449_p1, RrC7032_p2, RrC133_p4, RrC3390_p1, RrC1659_p2, RrC104_p1, RrC5125_p2, RrC5662_p1, RrC15394_p1, RrC5367_p2, RrC26446_p1, RrC4874_p1, RrC4865_p2, RrC23550_p1, RrC68_p7, RrC4223_p2, RrC4235_p1, RrC1534_p5, RrC1_p5, RrC2448_p1, RrC10678_p1,
RrC2943_p3, RrC7902_p1, RrC27263_p1, RrC2036_p2, RrC9261_p1, RrC17488_p1, RrC6407_p1, RrC8124_p2, RrC3316_p3, RrC7531_p2, RrC1616_p2, RrC233_p8, RrC2269_p3, RrC24787_p1, RrC20089_p1, RrC1529_p1, RrC1691_p1, RrC11912_p1, RrC2146_p3, RrC490_p6, RrC2050_p2, RrC7183_p1, RrC455_p2, RrC107_p3, RrC8801_p1,
RrC14666_p1, RrC8547_p2, RrC2282_p2, RrC22289_p2, RrC11327_p1, RrC43352_p1, RrC1289_p1, RrC33952_p1, RrC945_p1, RrC308_p4, RrC2650_p3, RrC6122_p3, RrC4642_p1, RrC1716_p2, RrC2453_p1, RrC10425_p1, RrC26_p5, RrC3204_p3, RrC211_p2, RrC11646_p1, RrC4659_p2, RrC35368_p1, RrC1381_p2, RrC14595_p2, RrC9847_p1,
RrC1708_p2, RrC1286_p4, RrC3591_p1, RrC9467_p1, RrC3256_p1, RrC6998_p1, RrC786_p5, RrC7858_p2, RrC10550_p2, RrC12634_p1, RrC1244_p5, RrC10264_p1, RrC10228_p1, RrC5165_p1, RrC1163_p5, RrC1219_p4, RrC10797_p3, RrC397_p10, RrC17720_p2, RrC19109_p1, RrC2941_p2, RrC290_p6, RrC5136_p1, RrC937_p4, RrC3836_p4,
RrC6821_p1, RrC27260_p1, RrC17861_p1, RrC2822_p4, RrC8110_p2, RrC6796_p2, RrC15225_p1, RrC838_p4, RrC17640_p1, RrC178_p2, RrC14549_p2, RrC8756_p2, RrC22799_p1, RrC23850_p1, RrC546_p9, RrC51_p9, RrC2282_p1, RrC2604_p2, RrC918_p1, RrC5385_p1, RrC13906_p1, RrC2891_p1, RrC1485_p2, RrC2587_p2, RrC15168_p1,
RrC43820_p1, RrC154_p5, RrC8910_p2, RrC703_p2, RrC26857_p1, RrC825_p3, RrC885_p2, RrC9730_p1, RrC359_p6, RrC5034_p1, RrC6577_p1, RrC129_p3, RrC507_p3, RrC20269_p1, RrC131_p9, RrC4833_p4, RrC4033_p1, RrC8249_p2, RrC7977_p3, RrC2626_p5, RrC4356_p5, RrC1729_p3, RrC601_p6, RrC9770_p1, RrC5473_p3,
RrC12405_p1, RrC4652_p1, RrC10864_p2, RrC9645_p1, RrC12987_p1, RrC1706_p4, RrC1568_p3, RrC3062_p4, RrC4336_p4, RrC5429_p3, RrC11510_p1, RrC4566_p1, RrC4813_p1, RrC448_p9, RrC7075_p1, RrC7814_p1, RrC6525_p1, RrC897_p2, RrC9509_p2, RrC18931_p2, RrC7017_p1, RrC15715_p1, RrC7361_p1, RrC3857_p1, RrC25300_p1,
RrC14167_p2, RrC2923_p3, RrC7467_p2, RrC26842_p1, RrC4132_p2, RrC1987_p5, RrC2896_p2, RrC9885_p1, RrC543_p5, RrC3745_p3, RrC11059_p1, RrC299_p5, RrC938_p2, RrC102_p5, RrC23081_p1, RrC9672_p1
